Coenzyme metabolism > tetrapyrrole biosynthesis > 5-aminolevulinic acid formation > glutamyl-tRNA reductase activity > regulatory factor *(GluTRBP)
Solanum tuberosum, MapMan bin assignment (Mercator4 v7, UniTato)

Identifier: 7.13.1.2.3
Parent bin: Coenzyme metabolism > tetrapyrrole biosynthesis > 5-aminolevulinic acid formation > glutamyl-tRNA reductase activity

Genes assigned to this bin (1):
- Soltu.DM.03G037680
